Transferases: transferring nitrogenous groups (EC 2.6) in the metabolic network rhea_DROME of Drosophila melanogaster (Fruit fly)

- phosphoserine transaminase: 2-oxoglutarate + 4-(phosphooxy)-L-threonine <=> (R)-3-hydroxy-2-oxo-4-phosphooxybutanoate + L-glutamate [generic compartment 1]. Genes: CG11899. EC 2.6.1.52
- ornithine aminotransferase: L-glutamate 5-semialdehyde + an L-alpha-amino acid <=> a 2-oxocarboxylate + L-ornithine [generic compartment 1]. Genes: Oat. EC 2.6.1.13
- phosphoserine transaminase: O-phospho-L-serine + 2-oxoglutarate <=> 3-phosphooxypyruvate + L-glutamate [generic compartment 1]. Genes: CG11899. EC 2.6.1.52
- alanine--glyoxylate transaminase: L-alanine + glyoxylate <=> pyruvate + glycine [generic compartment 1]. Genes: Agxt. EC 2.6.1.44
